AGORA2 Enterococcus faecalis ERR1203931: Transport, extracellular (part 1 of 2)
Organism: Enterococcus faecalis ERR1203931
158 reactions and 171 genes.

- 1,5-Diaminopentane [cytosol] => 1,5-Diaminopentane [extracellular space]. 1,5-Diaminopentane (cadaverine) export, no gene assigned.
- 2-Oxobutanoate [extracellular space] + H+ [extracellular space] <=> 2-Oxobutanoate [cytosol] + H+ [cytosol]. 2-Oxobutanoate transport via proton symport, reversible, no gene assigned.
- 4-Aminobenzoate [extracellular space] + H+ [extracellular space] => 4-Aminobenzoate [cytosol] + H+ [cytosol]. 4-aminobenzoic acid transport via proton symport, no gene assigned.
- Acetaldehyde [extracellular space] <=> Acetaldehyde [cytosol]. Acetaldehyde Reversible Transport, no gene assigned.
- N-acetyl-D-glucosamine [extracellular space] + H+ [extracellular space] => N-acetyl-D-glucosamine [cytosol] + H+ [cytosol]. N-acetylglucosamine transport via proton symport irreversible, no gene assigned.
- N-acetyl-D-glucosamine [extracellular space] + Phosphoenolpyruvate [cytosol] => N-acetyl-D-glucosamine 6-phosphate(2-) [cytosol] + Pyruvate [cytosol]. N-Acetyl-D-glucosamine transport via PEP:Pyr PTS (EC 2.7.1.69), encoded by ERR1203931.contigs.RAST.CDS.1251 and (ERR1203931.contigs.RAST.CDS.412 or ERR1203931.contigs.RAST.CDS.411 or ERR1203931.contigs.RAST.CDS.3058) and unknown gene and (ERR1203931.contigs.RAST.CDS.412 or ERR1203931.contigs.RAST.CDS.411 or ERR1203931.contigs.RAST.CDS.3058).
- H+ [extracellular space] + Pyruvate [extracellular space] <=> H+ [cytosol] + Pyruvate [cytosol]. Transport of Pyruvate Reversible via Proton Symport, no gene assigned.
- (R)-Acetoin [extracellular space] <=> (R)-Acetoin [cytosol]. R acetoin diffusion, no gene assigned.
- Acetate [extracellular space] <=> Acetate [cytosol]. acetate transporter, no gene assigned.
- Adenine [extracellular space] + H+ [extracellular space] => Adenine [cytosol] + H+ [cytosol]. adenine transport in via proton symport, no gene assigned.
- Adenosine [extracellular space] + H+ [extracellular space] <=> Adenosine [cytosol] + H+ [cytosol]. Adenosine Transport Cnt3, no gene assigned.
- Adenosylcobalamin [extracellular space] + ATP [cytosol] + H2O [cytosol] => Adenosylcobalamin [cytosol] + ADP [cytosol] + H+ [cytosol] + phosphate [cytosol]. Adenosylcobalamin transport via ABC system, encoded by ERR1203931.contigs.RAST.CDS.2940 and ERR1203931.contigs.RAST.CDS.2938 and ERR1203931.contigs.RAST.CDS.2939.
- L-alanyl-L-aspartate [extracellular space] + ATP [cytosol] + H2O [cytosol] => ADP [cytosol] + L-alanyl-L-aspartate [cytosol] + H+ [cytosol] + phosphate [cytosol]. L-alanyl-L-aspartate transport via ABC system, encoded by (ERR1203931.contigs.RAST.CDS.973 or ERR1203931.contigs.RAST.CDS.2078) or (ERR1203931.contigs.RAST.CDS.2080 or ERR1203931.contigs.RAST.CDS.971) or (ERR1203931.contigs.RAST.CDS.974 or ERR1203931.contigs.RAST.CDS.2079) or (ERR1203931.contigs.RAST.CDS.970 or ERR1203931.contigs.RAST.CDS.2518 or ERR1203931.contigs.RAST.CDS.63 or ERR1203931.contigs.RAST.CDS.2795 or ERR1203931.contigs.RAST.CDS.1380 or ERR1203931.contigs.RAST.CDS.139 or ERR1203931.contigs.RAST.CDS.713 or ERR1203931.contigs.RAST.CDS.1719 or ERR1203931.contigs.RAST.CDS.49 or ERR1203931.contigs.RAST.CDS.1379 or ERR1203931.contigs.RAST.CDS.2083 or ERR1203931.contigs.RAST.CDS.3060 or ERR1203931.contigs.RAST.CDS.254 or ERR1203931.contigs.RAST.CDS.1856).
- L-alanyl-L-glutamine [extracellular space] + ATP [cytosol] + H2O [cytosol] => ADP [cytosol] + L-alanyl-L-glutamine [cytosol] + H+ [cytosol] + phosphate [cytosol]. L-alanyl-L-glutamine transport via ABC system, encoded by (ERR1203931.contigs.RAST.CDS.973 or ERR1203931.contigs.RAST.CDS.2078) or (ERR1203931.contigs.RAST.CDS.971 or ERR1203931.contigs.RAST.CDS.2080) or (ERR1203931.contigs.RAST.CDS.2079 or ERR1203931.contigs.RAST.CDS.974) or (ERR1203931.contigs.RAST.CDS.63 or ERR1203931.contigs.RAST.CDS.2518 or ERR1203931.contigs.RAST.CDS.970 or ERR1203931.contigs.RAST.CDS.713 or ERR1203931.contigs.RAST.CDS.49 or ERR1203931.contigs.RAST.CDS.1719 or ERR1203931.contigs.RAST.CDS.2795 or ERR1203931.contigs.RAST.CDS.139 or ERR1203931.contigs.RAST.CDS.1380 or ERR1203931.contigs.RAST.CDS.2083 or ERR1203931.contigs.RAST.CDS.254 or ERR1203931.contigs.RAST.CDS.3060 or ERR1203931.contigs.RAST.CDS.1379 or ERR1203931.contigs.RAST.CDS.1856).
- L-alanyl-L-glutamate [extracellular space] + ATP [cytosol] + H2O [cytosol] => ADP [cytosol] + L-alanyl-L-glutamate [cytosol] + H+ [cytosol] + phosphate [cytosol]. L-alanyl-L-glutamate transport via ABC system, encoded by (ERR1203931.contigs.RAST.CDS.2078 or ERR1203931.contigs.RAST.CDS.973) or (ERR1203931.contigs.RAST.CDS.971 or ERR1203931.contigs.RAST.CDS.2080) or (ERR1203931.contigs.RAST.CDS.974 or ERR1203931.contigs.RAST.CDS.2079) or (ERR1203931.contigs.RAST.CDS.713 or ERR1203931.contigs.RAST.CDS.49 or ERR1203931.contigs.RAST.CDS.1719 or ERR1203931.contigs.RAST.CDS.2795 or ERR1203931.contigs.RAST.CDS.139 or ERR1203931.contigs.RAST.CDS.1380 or ERR1203931.contigs.RAST.CDS.63 or ERR1203931.contigs.RAST.CDS.970 or ERR1203931.contigs.RAST.CDS.2518 or ERR1203931.contigs.RAST.CDS.1856 or ERR1203931.contigs.RAST.CDS.2083 or ERR1203931.contigs.RAST.CDS.3060 or ERR1203931.contigs.RAST.CDS.254 or ERR1203931.contigs.RAST.CDS.1379).
- L-alanylglycine [extracellular space] + ATP [cytosol] + H2O [cytosol] => ADP [cytosol] + L-alanylglycine [cytosol] + H+ [cytosol] + phosphate [cytosol]. L-alanylglycine transport via ABC system, encoded by (ERR1203931.contigs.RAST.CDS.973 or ERR1203931.contigs.RAST.CDS.2078) or (ERR1203931.contigs.RAST.CDS.971 or ERR1203931.contigs.RAST.CDS.2080) or (ERR1203931.contigs.RAST.CDS.2079 or ERR1203931.contigs.RAST.CDS.974) or (ERR1203931.contigs.RAST.CDS.970 or ERR1203931.contigs.RAST.CDS.2518 or ERR1203931.contigs.RAST.CDS.63 or ERR1203931.contigs.RAST.CDS.2795 or ERR1203931.contigs.RAST.CDS.139 or ERR1203931.contigs.RAST.CDS.1380 or ERR1203931.contigs.RAST.CDS.713 or ERR1203931.contigs.RAST.CDS.1719 or ERR1203931.contigs.RAST.CDS.49 or ERR1203931.contigs.RAST.CDS.1379 or ERR1203931.contigs.RAST.CDS.2083 or ERR1203931.contigs.RAST.CDS.3060 or ERR1203931.contigs.RAST.CDS.254 or ERR1203931.contigs.RAST.CDS.1856).
- L-alanyl-L-histidine [extracellular space] + ATP [cytosol] + H2O [cytosol] => ADP [cytosol] + L-alanyl-L-histidine [cytosol] + H+ [cytosol] + phosphate [cytosol]. L-alanyl-L-histidine transport via ABC system, encoded by (ERR1203931.contigs.RAST.CDS.2078 or ERR1203931.contigs.RAST.CDS.973) or (ERR1203931.contigs.RAST.CDS.971 or ERR1203931.contigs.RAST.CDS.2080) or (ERR1203931.contigs.RAST.CDS.2079 or ERR1203931.contigs.RAST.CDS.974) or (ERR1203931.contigs.RAST.CDS.49 or ERR1203931.contigs.RAST.CDS.1719 or ERR1203931.contigs.RAST.CDS.713 or ERR1203931.contigs.RAST.CDS.1380 or ERR1203931.contigs.RAST.CDS.139 or ERR1203931.contigs.RAST.CDS.2795 or ERR1203931.contigs.RAST.CDS.63 or ERR1203931.contigs.RAST.CDS.2518 or ERR1203931.contigs.RAST.CDS.970 or ERR1203931.contigs.RAST.CDS.1856 or ERR1203931.contigs.RAST.CDS.3060 or ERR1203931.contigs.RAST.CDS.254 or ERR1203931.contigs.RAST.CDS.2083 or ERR1203931.contigs.RAST.CDS.1379).
- L-alanyl-L-leucine [extracellular space] + ATP [cytosol] + H2O [cytosol] => ADP [cytosol] + L-alanyl-L-leucine [cytosol] + H+ [cytosol] + phosphate [cytosol]. L-alanyl-L-leucine transport via ABC system, encoded by (ERR1203931.contigs.RAST.CDS.2078 or ERR1203931.contigs.RAST.CDS.973) or (ERR1203931.contigs.RAST.CDS.971 or ERR1203931.contigs.RAST.CDS.2080) or (ERR1203931.contigs.RAST.CDS.974 or ERR1203931.contigs.RAST.CDS.2079) or (ERR1203931.contigs.RAST.CDS.3060 or ERR1203931.contigs.RAST.CDS.254 or ERR1203931.contigs.RAST.CDS.2083 or ERR1203931.contigs.RAST.CDS.1379 or ERR1203931.contigs.RAST.CDS.1856 or ERR1203931.contigs.RAST.CDS.63 or ERR1203931.contigs.RAST.CDS.970 or ERR1203931.contigs.RAST.CDS.2518 or ERR1203931.contigs.RAST.CDS.49 or ERR1203931.contigs.RAST.CDS.1719 or ERR1203931.contigs.RAST.CDS.713 or ERR1203931.contigs.RAST.CDS.1380 or ERR1203931.contigs.RAST.CDS.139 or ERR1203931.contigs.RAST.CDS.2795).
- L-alanyl-L-threonine [extracellular space] + ATP [cytosol] + H2O [cytosol] => ADP [cytosol] + L-alanyl-L-threonine [cytosol] + H+ [cytosol] + phosphate [cytosol]. L-alanyl-L-threonine transport via ABC system, encoded by (ERR1203931.contigs.RAST.CDS.2078 or ERR1203931.contigs.RAST.CDS.973) or (ERR1203931.contigs.RAST.CDS.2080 or ERR1203931.contigs.RAST.CDS.971) or (ERR1203931.contigs.RAST.CDS.974 or ERR1203931.contigs.RAST.CDS.2079) or (ERR1203931.contigs.RAST.CDS.1856 or ERR1203931.contigs.RAST.CDS.254 or ERR1203931.contigs.RAST.CDS.3060 or ERR1203931.contigs.RAST.CDS.2083 or ERR1203931.contigs.RAST.CDS.1379 or ERR1203931.contigs.RAST.CDS.49 or ERR1203931.contigs.RAST.CDS.1719 or ERR1203931.contigs.RAST.CDS.713 or ERR1203931.contigs.RAST.CDS.139 or ERR1203931.contigs.RAST.CDS.1380 or ERR1203931.contigs.RAST.CDS.2795 or ERR1203931.contigs.RAST.CDS.63 or ERR1203931.contigs.RAST.CDS.2518 or ERR1203931.contigs.RAST.CDS.970).
- L-alanine [extracellular space] + H+ [extracellular space] <=> L-alanine [cytosol] + H+ [cytosol]. L-Alanine Reversible Transport via Proton Symport, no gene assigned.
- Allantoin [extracellular space] + H+ [extracellular space] <=> Allantoin [cytosol] + H+ [cytosol]. Allatoin transport in via proton symport, encoded by ERR1203931.contigs.RAST.CDS.320 or ERR1203931.contigs.RAST.CDS.757.
- Arbutin [extracellular space] + Phosphoenolpyruvate [cytosol] => Arbutin 6-phosphate [cytosol] + Pyruvate [cytosol]. arbutin transport via PEP:Pyr PTS, encoded by (ERR1203931.contigs.RAST.CDS.2969 or ERR1203931.contigs.RAST.CDS.2404 or ERR1203931.contigs.RAST.CDS.2576) and (ERR1203931.contigs.RAST.CDS.2404 or ERR1203931.contigs.RAST.CDS.2576 or ERR1203931.contigs.RAST.CDS.2969) and (ERR1203931.contigs.RAST.CDS.2404 or ERR1203931.contigs.RAST.CDS.2576 or ERR1203931.contigs.RAST.CDS.2969) and unknown gene and ERR1203931.contigs.RAST.CDS.1251.
- L-arabinose [extracellular space] + ATP [cytosol] + H2O [cytosol] => ADP [cytosol] + L-arabinose [cytosol] + H+ [cytosol] + phosphate [cytosol]. L-arabinose transport via ABC system (EC 3.6.3.17), encoded by (ERR1203931.contigs.RAST.CDS.2193 and ERR1203931.contigs.RAST.CDS.2194 and ERR1203931.contigs.RAST.CDS.2192) or ERR1203931.contigs.RAST.CDS.2052.
- L-arginine [extracellular space] + H+ [extracellular space] => L-arginine [cytosol] + H+ [cytosol]. L arginine transport in via proton symport, no gene assigned.
- L-arginine [extracellular space] + Ornithine [cytosol] <=> L-arginine [cytosol] + Ornithine [extracellular space]. Y+Lat2 Utilized Transport, encoded by ERR1203931.contigs.RAST.CDS.605 or ERR1203931.contigs.RAST.CDS.2047 or ERR1203931.contigs.RAST.CDS.2790.
- Arsenobetaine [extracellular space] + ATP [cytosol] + H2O [cytosol] => ADP [cytosol] + Arsenobetaine [cytosol] + H+ [cytosol] + phosphate [cytosol]. arsenobetaine transport in via ABC system, encoded by ERR1203931.contigs.RAST.CDS.2442 and ERR1203931.contigs.RAST.CDS.2441 and ERR1203931.contigs.RAST.CDS.2442.
- L-asparagine [extracellular space] + H+ [extracellular space] <=> L-asparagine [cytosol] + H+ [cytosol]. L-asparagine reversible transport via proton symport, no gene assigned.
- L-aspartate [extracellular space] + H+ [extracellular space] <=> L-aspartate [cytosol] + H+ [cytosol]. L-aspartate reversible transport via proton symport, no gene assigned.
- ATP [cytosol] + Biotin [extracellular space] + H2O [cytosol] => ADP [cytosol] + Biotin [cytosol] + H+ [cytosol] + phosphate [cytosol]. Biotin transport via ABC system, encoded by ERR1203931.contigs.RAST.CDS.684.
- calcium(2+) [extracellular space] + H+ [cytosol] => calcium(2+) [cytosol] + H+ [extracellular space]. Calcium transport via proton antiport, irreversible, no gene assigned.
- ATP [cytosol] + Cob(I)alamin [extracellular space] + H2O [cytosol] => ADP [cytosol] + Cob(I)alamin [cytosol] + H+ [cytosol] + phosphate [cytosol]. Cob(1)alamin transport via ABC system (EC 3.6.3.33), encoded by ERR1203931.contigs.RAST.CDS.2940 and ERR1203931.contigs.RAST.CDS.2938 and ERR1203931.contigs.RAST.CDS.2939 and unknown gene.
- ATP [cytosol] + Cob(II)alamin [extracellular space] + H2O [cytosol] => ADP [cytosol] + Cob(II)alamin [cytosol] + H+ [cytosol] + phosphate [cytosol]. Cob(II)alamin transport via ABC system, encoded by ERR1203931.contigs.RAST.CDS.2940 and ERR1203931.contigs.RAST.CDS.2938 and ERR1203931.contigs.RAST.CDS.2939.
- ATP [cytosol] + Cadmium [cytosol] + H2O [cytosol] => ADP [cytosol] + Cadmium [extracellular space] + H+ [cytosol] + phosphate [cytosol]. cadmium transport out via ABC system (EC 3.6.3.3, 3.6.3.46), encoded by ERR1203931.contigs.RAST.CDS.2426 or ERR1203931.contigs.RAST.CDS.2115 or ERR1203931.contigs.RAST.CDS.3100 or ERR1203931.contigs.RAST.CDS.1773 or ERR1203931.contigs.RAST.CDS.2604.
- cellobiose [extracellular space] + Phosphoenolpyruvate [cytosol] => 6-Phospho-beta-D-glucosyl-(1,4)-D-glucose [cytosol] + Pyruvate [cytosol]. cellobiose transport via PEPPyr PTS, encoded by (ERR1203931.contigs.RAST.CDS.852 and (ERR1203931.contigs.RAST.CDS.3040 or ERR1203931.contigs.RAST.CDS.2598 or ERR1203931.contigs.RAST.CDS.1404 or ERR1203931.contigs.RAST.CDS.853 or ERR1203931.contigs.RAST.CDS.1527 or ERR1203931.contigs.RAST.CDS.847)) or (ERR1203931.contigs.RAST.CDS.2816 or ERR1203931.contigs.RAST.CDS.846 or ERR1203931.contigs.RAST.CDS.1528 or ERR1203931.contigs.RAST.CDS.851).
- ATP [cytosol] + L-cysteinylglycine [extracellular space] + H2O [cytosol] => ADP [cytosol] + L-cysteinylglycine [cytosol] + H+ [cytosol] + phosphate [cytosol]. L-cysteinylglycine transport via ABC system, encoded by (ERR1203931.contigs.RAST.CDS.973 or ERR1203931.contigs.RAST.CDS.2078) or (ERR1203931.contigs.RAST.CDS.2080 or ERR1203931.contigs.RAST.CDS.971) or (ERR1203931.contigs.RAST.CDS.974 or ERR1203931.contigs.RAST.CDS.2079) or (ERR1203931.contigs.RAST.CDS.1856 or ERR1203931.contigs.RAST.CDS.1379 or ERR1203931.contigs.RAST.CDS.3060 or ERR1203931.contigs.RAST.CDS.254 or ERR1203931.contigs.RAST.CDS.2083 or ERR1203931.contigs.RAST.CDS.139 or ERR1203931.contigs.RAST.CDS.1380 or ERR1203931.contigs.RAST.CDS.2795 or ERR1203931.contigs.RAST.CDS.49 or ERR1203931.contigs.RAST.CDS.1719 or ERR1203931.contigs.RAST.CDS.713 or ERR1203931.contigs.RAST.CDS.2518 or ERR1203931.contigs.RAST.CDS.970 or ERR1203931.contigs.RAST.CDS.63).
- ATP [cytosol] + Choline [extracellular space] + H2O [cytosol] => ADP [cytosol] + Choline [cytosol] + H+ [cytosol] + phosphate [cytosol]. choline transport via ABC system, encoded by ERR1203931.contigs.RAST.CDS.2124 and ERR1203931.contigs.RAST.CDS.2126 and ERR1203931.contigs.RAST.CDS.2125 and ERR1203931.contigs.RAST.CDS.2123.
- ATP [cytosol] + Choline sulfate [extracellular space] + H2O [cytosol] => ADP [cytosol] + Choline sulfate [cytosol] + H+ [cytosol] + phosphate [cytosol]. Choline ABC transport, encoded by ERR1203931.contigs.RAST.CDS.2124 and ERR1203931.contigs.RAST.CDS.2126 and ERR1203931.contigs.RAST.CDS.2125 and ERR1203931.contigs.RAST.CDS.2123.
- Citrate [extracellular space] + H+ [extracellular space] => Citrate [cytosol] + H+ [cytosol]. citrate transport in via proton symport, no gene assigned.
- CO2 [extracellular space] <=> CO2 [cytosol]. CO2 Transporter via Diffusion, no gene assigned.
- Co2+ [cytosol] <=> Co2+ [extracellular space]. cobalt transport in/out via permease (no H+), encoded by ERR1203931.contigs.RAST.CDS.821.
- ATP [cytosol] + L-Carnitine [extracellular space] + H2O [cytosol] => ADP [cytosol] + L-Carnitine [cytosol] + H+ [cytosol] + phosphate [cytosol]. L-carnitine transport via ABC system, encoded by ERR1203931.contigs.RAST.CDS.2126 and ERR1203931.contigs.RAST.CDS.2124 and ERR1203931.contigs.RAST.CDS.2123 and ERR1203931.contigs.RAST.CDS.2125.
- cytosine [extracellular space] + H+ [extracellular space] => cytosine [cytosol] + H+ [cytosol]. cytosine transport in via proton symport, encoded by ERR1203931.contigs.RAST.CDS.320.
- ATP [cytosol] + crotonobetaine [extracellular space] + H2O [cytosol] => ADP [cytosol] + crotonobetaine [cytosol] + H+ [cytosol] + phosphate [cytosol]. Crotono-betaine ABC transport, encoded by ERR1203931.contigs.RAST.CDS.2442 and ERR1203931.contigs.RAST.CDS.2442 and ERR1203931.contigs.RAST.CDS.2441.
- L-cysteine [extracellular space] + H+ [extracellular space] <=> L-cysteine [cytosol] + H+ [cytosol]. L-cysteine reversible transport via proton symport, no gene assigned.
- meso-2,6-Diaminoheptanedioate [extracellular space] + ATP [cytosol] + H2O [cytosol] => meso-2,6-Diaminoheptanedioate [cytosol] + ADP [cytosol] + H+ [cytosol] + phosphate [cytosol]. M-diaminopimelic acid ABC transport, no gene assigned.
- ATP [cytosol] + 2-deoxy-D-ribose [extracellular space] + H2O [cytosol] => ADP [cytosol] + 2-deoxy-D-ribose [cytosol] + H+ [cytosol] + phosphate [cytosol]. Deoxyribose transport via ABC system, encoded by unknown genes and ERR1203931.contigs.RAST.CDS.287.
- Ethanolamine [extracellular space] + H+ [extracellular space] => Ethanolamine [cytosol] + H+ [cytosol]. Ethanolamine transport in via proton symport, encoded by ERR1203931.contigs.RAST.CDS.2958.
- Ethanol [extracellular space] + H+ [extracellular space] <=> Ethanol [cytosol] + H+ [cytosol]. ethanol reversible transport via proton symport, no gene assigned.
- ATP [cytosol] + Fe2+ [extracellular space] + H2O [cytosol] => ADP [cytosol] + Fe2+ [cytosol] + H+ [cytosol] + phosphate [cytosol]. iron (II) transport via ABC system, encoded by ERR1203931.contigs.RAST.CDS.2720.
- ATP [cytosol] + Fe3+ [extracellular space] + H2O [cytosol] => ADP [cytosol] + Fe3+ [cytosol] + H+ [cytosol] + phosphate [cytosol]. iron (III) transport via ABC system (EC 3.6.3.30), no gene assigned.
- ATP [cytosol] + Ferrichrome [extracellular space] + H2O [cytosol] => ADP [cytosol] + Ferrichrome [cytosol] + H+ [cytosol] + phosphate [cytosol]. Ferrichrome transport via ABC module, encoded by ((ERR1203931.contigs.RAST.CDS.68 or ERR1203931.contigs.RAST.CDS.67) and ERR1203931.contigs.RAST.CDS.66 and ERR1203931.contigs.RAST.CDS.65) or (unknown gene and ERR1203931.contigs.RAST.CDS.532 and unknown genes.
- Folate [cytosol] => Folate [extracellular space]. Folate secretion, no gene assigned.
- Formate [extracellular space] + H+ [extracellular space] <=> Formate [cytosol] + H+ [cytosol]. formate transport in via proton symport, encoded by ERR1203931.contigs.RAST.CDS.686 or ERR1203931.contigs.RAST.CDS.2021.
- D-Fructose [extracellular space] + Phosphoenolpyruvate [cytosol] => D-Fructose 1-phosphate [cytosol] + Pyruvate [cytosol]. D-fructose transport via PEP:Pyr PTS, encoded by ERR1203931.contigs.RAST.CDS.1251 and (ERR1203931.contigs.RAST.CDS.1245 or ERR1203931.contigs.RAST.CDS.3055 or ERR1203931.contigs.RAST.CDS.3053) and (ERR1203931.contigs.RAST.CDS.1245 or ERR1203931.contigs.RAST.CDS.3054 or ERR1203931.contigs.RAST.CDS.3053 or ERR1203931.contigs.RAST.CDS.3055) and (ERR1203931.contigs.RAST.CDS.3055 or ERR1203931.contigs.RAST.CDS.3053 or ERR1203931.contigs.RAST.CDS.1245) and unknown gene.
- D-Fructose [extracellular space] <=> D-Fructose [cytosol]. Transport of D-Fructose via Uniport, no gene assigned.
- galactitol [extracellular space] + Phosphoenolpyruvate [cytosol] => Galactitol 1-phosphate [cytosol] + Pyruvate [cytosol]. Galactitol transport via PEP:Pyr PTS, encoded by ERR1203931.contigs.RAST.CDS.1360 and unknown gene and ERR1203931.contigs.RAST.CDS.1251 and ERR1203931.contigs.RAST.CDS.1359 and ERR1203931.contigs.RAST.CDS.1358.
- ATP [cytosol] + D-Galactose [extracellular space] + H2O [cytosol] => ADP [cytosol] + D-Galactose [cytosol] + H+ [cytosol] + phosphate [cytosol]. D-galactose transport via ABC system (EC 3.6.3.17), no gene assigned.
- D-Glucosamine [extracellular space] + Phosphoenolpyruvate [cytosol] => D-Glucosamine 6-phosphate [cytosol] + Pyruvate [cytosol]. D-glucosamine transport via PEP:Pyr PTS, encoded by unknown gene and ERR1203931.contigs.RAST.CDS.1251.
- ATP [cytosol] + gamma-butyrobetaine [extracellular space] + H2O [cytosol] => ADP [cytosol] + gamma-butyrobetaine [cytosol] + H+ [cytosol] + phosphate [cytosol]. gbbtn[c] ABC transport, encoded by ERR1203931.contigs.RAST.CDS.2442 and ERR1203931.contigs.RAST.CDS.2442 and ERR1203931.contigs.RAST.CDS.2441.
- D-gluconate [extracellular space] + H+ [extracellular space] <=> D-gluconate [cytosol] + H+ [cytosol]. D-gluconate transport via proton symport, reversible, no gene assigned.
- ATP [cytosol] + D-glucose [extracellular space] + H2O [cytosol] => ADP [cytosol] + D-glucose [cytosol] + H+ [cytosol] + phosphate [cytosol]. D-glucose transport via ABC system (EC 3.6.3.17), encoded by (ERR1203931.contigs.RAST.CDS.2193 and ERR1203931.contigs.RAST.CDS.2194 and ERR1203931.contigs.RAST.CDS.2192) or ERR1203931.contigs.RAST.CDS.2052.
- D-glucose [extracellular space] + Phosphoenolpyruvate [cytosol] => D-Glucose 6-phosphate [cytosol] + Pyruvate [cytosol]. D-glucose transport via PEP:Pyr PTS, encoded by unknown genes and ERR1203931.contigs.RAST.CDS.2296) or (ERR1203931.contigs.RAST.CDS.1251 and ERR1203931.contigs.RAST.CDS.2296 and unknown genes or ((ERR1203931.contigs.RAST.CDS.2033 or ERR1203931.contigs.RAST.CDS.1687) and (ERR1203931.contigs.RAST.CDS.2033 or ERR1203931.contigs.RAST.CDS.1687)).
- ATP [cytosol] + L-glutamine [extracellular space] + H2O [cytosol] => ADP [cytosol] + L-glutamine [cytosol] + H+ [cytosol] + phosphate [cytosol]. L-glutamine transport via ABC system (EC 3.6.3.21), encoded by unknown genes and ERR1203931.contigs.RAST.CDS.2907.
- L-glutamate [extracellular space] + H+ [extracellular space] <=> L-glutamate [cytosol] + H+ [cytosol]. L-glutamate transport via proton symport, reversible, encoded by ERR1203931.contigs.RAST.CDS.2637.
- ATP [cytosol] + Glycyl-L-asparagine [extracellular space] + H2O [cytosol] => ADP [cytosol] + Glycyl-L-asparagine [cytosol] + H+ [cytosol] + phosphate [cytosol]. Glycyl-L-asparagine transport via ABC system, encoded by (ERR1203931.contigs.RAST.CDS.2078 or ERR1203931.contigs.RAST.CDS.973) or (ERR1203931.contigs.RAST.CDS.971 or ERR1203931.contigs.RAST.CDS.2080) or (ERR1203931.contigs.RAST.CDS.2079 or ERR1203931.contigs.RAST.CDS.974) or (ERR1203931.contigs.RAST.CDS.1856 or ERR1203931.contigs.RAST.CDS.1379 or ERR1203931.contigs.RAST.CDS.2083 or ERR1203931.contigs.RAST.CDS.254 or ERR1203931.contigs.RAST.CDS.3060 or ERR1203931.contigs.RAST.CDS.2795 or ERR1203931.contigs.RAST.CDS.139 or ERR1203931.contigs.RAST.CDS.1380 or ERR1203931.contigs.RAST.CDS.713 or ERR1203931.contigs.RAST.CDS.49 or ERR1203931.contigs.RAST.CDS.1719 or ERR1203931.contigs.RAST.CDS.2518 or ERR1203931.contigs.RAST.CDS.970 or ERR1203931.contigs.RAST.CDS.63).
- ATP [cytosol] + Glycyl-L-aspartate [extracellular space] + H2O [cytosol] => ADP [cytosol] + Glycyl-L-aspartate [cytosol] + H+ [cytosol] + phosphate [cytosol]. Glycyl-L-aspartate transport via ABC system, encoded by (ERR1203931.contigs.RAST.CDS.2078 or ERR1203931.contigs.RAST.CDS.973) or (ERR1203931.contigs.RAST.CDS.971 or ERR1203931.contigs.RAST.CDS.2080) or (ERR1203931.contigs.RAST.CDS.2079 or ERR1203931.contigs.RAST.CDS.974) or (ERR1203931.contigs.RAST.CDS.3060 or ERR1203931.contigs.RAST.CDS.254 or ERR1203931.contigs.RAST.CDS.2083 or ERR1203931.contigs.RAST.CDS.1379 or ERR1203931.contigs.RAST.CDS.1856 or ERR1203931.contigs.RAST.CDS.63 or ERR1203931.contigs.RAST.CDS.970 or ERR1203931.contigs.RAST.CDS.2518 or ERR1203931.contigs.RAST.CDS.1719 or ERR1203931.contigs.RAST.CDS.49 or ERR1203931.contigs.RAST.CDS.713 or ERR1203931.contigs.RAST.CDS.1380 or ERR1203931.contigs.RAST.CDS.139 or ERR1203931.contigs.RAST.CDS.2795).
- ATP [cytosol] + glycine betaine [extracellular space] + H2O [cytosol] => ADP [cytosol] + glycine betaine [cytosol] + H+ [cytosol] + phosphate [cytosol]. Glycine betaine transport via ABC system, encoded by (ERR1203931.contigs.RAST.CDS.2442 and ERR1203931.contigs.RAST.CDS.2441 and ERR1203931.contigs.RAST.CDS.2442) or ERR1203931.contigs.RAST.CDS.1287 or ERR1203931.contigs.RAST.CDS.1286 or ERR1203931.contigs.RAST.CDS.2441.
- ATP [cytosol] + Gly-Cys [extracellular space] + H2O [cytosol] => ADP [cytosol] + Gly-Cys [cytosol] + H+ [cytosol] + phosphate [cytosol]. Gly-Cys ABC transporter, encoded by (ERR1203931.contigs.RAST.CDS.973 or ERR1203931.contigs.RAST.CDS.2078) or (ERR1203931.contigs.RAST.CDS.971 or ERR1203931.contigs.RAST.CDS.2080) or (ERR1203931.contigs.RAST.CDS.2079 or ERR1203931.contigs.RAST.CDS.974) or (ERR1203931.contigs.RAST.CDS.2518 or ERR1203931.contigs.RAST.CDS.970 or ERR1203931.contigs.RAST.CDS.63 or ERR1203931.contigs.RAST.CDS.1380 or ERR1203931.contigs.RAST.CDS.139 or ERR1203931.contigs.RAST.CDS.2795 or ERR1203931.contigs.RAST.CDS.49 or ERR1203931.contigs.RAST.CDS.1719 or ERR1203931.contigs.RAST.CDS.713 or ERR1203931.contigs.RAST.CDS.1379 or ERR1203931.contigs.RAST.CDS.254 or ERR1203931.contigs.RAST.CDS.3060 or ERR1203931.contigs.RAST.CDS.2083 or ERR1203931.contigs.RAST.CDS.1856).
- Glycerol [cytosol] <=> Glycerol [extracellular space]. Glycerol Transport via Channel, encoded by ERR1203931.contigs.RAST.CDS.2744.
- ATP [cytosol] + Glycyl-L-glutamine [extracellular space] + H2O [cytosol] => ADP [cytosol] + Glycyl-L-glutamine [cytosol] + H+ [cytosol] + phosphate [cytosol]. Glycyl-L-glutamine transport via ABC system, encoded by (ERR1203931.contigs.RAST.CDS.973 or ERR1203931.contigs.RAST.CDS.2078) or (ERR1203931.contigs.RAST.CDS.2080 or ERR1203931.contigs.RAST.CDS.971) or (ERR1203931.contigs.RAST.CDS.2079 or ERR1203931.contigs.RAST.CDS.974) or (ERR1203931.contigs.RAST.CDS.1856 or ERR1203931.contigs.RAST.CDS.2083 or ERR1203931.contigs.RAST.CDS.254 or ERR1203931.contigs.RAST.CDS.3060 or ERR1203931.contigs.RAST.CDS.1379 or ERR1203931.contigs.RAST.CDS.713 or ERR1203931.contigs.RAST.CDS.1719 or ERR1203931.contigs.RAST.CDS.49 or ERR1203931.contigs.RAST.CDS.2795 or ERR1203931.contigs.RAST.CDS.1380 or ERR1203931.contigs.RAST.CDS.139 or ERR1203931.contigs.RAST.CDS.63 or ERR1203931.contigs.RAST.CDS.970 or ERR1203931.contigs.RAST.CDS.2518).
- ATP [cytosol] + Glycyl-L-glutamate [extracellular space] + H2O [cytosol] => ADP [cytosol] + Glycyl-L-glutamate [cytosol] + H+ [cytosol] + phosphate [cytosol]. Glycyl-L-glutamate transport via ABC system, encoded by (ERR1203931.contigs.RAST.CDS.973 or ERR1203931.contigs.RAST.CDS.2078) or (ERR1203931.contigs.RAST.CDS.2080 or ERR1203931.contigs.RAST.CDS.971) or (ERR1203931.contigs.RAST.CDS.2079 or ERR1203931.contigs.RAST.CDS.974) or (ERR1203931.contigs.RAST.CDS.1379 or ERR1203931.contigs.RAST.CDS.2083 or ERR1203931.contigs.RAST.CDS.3060 or ERR1203931.contigs.RAST.CDS.254 or ERR1203931.contigs.RAST.CDS.1856 or ERR1203931.contigs.RAST.CDS.2518 or ERR1203931.contigs.RAST.CDS.970 or ERR1203931.contigs.RAST.CDS.63 or ERR1203931.contigs.RAST.CDS.2795 or ERR1203931.contigs.RAST.CDS.1380 or ERR1203931.contigs.RAST.CDS.139 or ERR1203931.contigs.RAST.CDS.713 or ERR1203931.contigs.RAST.CDS.1719 or ERR1203931.contigs.RAST.CDS.49).